Organism: Callithrix jacchus

Ligands in cell-cell communication lists:
ADAMTS1: listed by ConnectomeDB2025; inferred from the human pair; PMID 36028175
APOC3: listed by ConnectomeDB2025; inferred from the human pair; PMID 27400128
APOE: listed by ConnectomeDB2025; inferred from the human pair; PMID 22622580, 2779654, 31677479
APP: listed by ConnectomeDB2025; inferred from the human pair; PMID 12212791, 7543026
C1QA: listed by ConnectomeDB2025; inferred from the human pair; PMID 11560994
C1QB: listed by ConnectomeDB2025; inferred from the human pair; PMID 11560994
C3: listed by ConnectomeDB2025; inferred from the human pair; PMID 10608878
C4BPA: listed by ConnectomeDB2025; inferred from the human pair; PMID 11705989
CALR: listed by ConnectomeDB2025; inferred from the human pair; PMID 16239148, 22045000, 22234309
CCN1: listed by ConnectomeDB2025; inferred from the human pair; PMID 22363611
CCN2: listed by ConnectomeDB2025; inferred from the human pair; PMID 14585398
CEMIP: listed by ConnectomeDB2025; inferred from the human pair; PMID 36028175
ENSCJAG00000001964: listed by ConnectomeDB2025; inferred from the human pair; PMID 14531999
ENSCJAG00000013038: listed by ConnectomeDB2025; inferred from the human pair; PMID 14531999
ENSCJAG00000039800: listed by ConnectomeDB2025; inferred from the human pair; PMID 11290339
ENSCJAG00000063647: listed by ConnectomeDB2025; inferred from the human pair; PMID 19605848
F8: listed by ConnectomeDB2025; inferred from the human pair; PMID 12522143
F9: listed by ConnectomeDB2025; inferred from the human pair; PMID 12522212
FCN2: listed by ConnectomeDB2025; inferred from the human pair; PMID 21054788
HGFAC: listed by ConnectomeDB2025; inferred from the human pair; PMID 36028175
HMGB1 (High mobility group protein B1): listed by ConnectomeDB2025; inferred from the human pair; PMID 36028175
HMGB2: listed by ConnectomeDB2025; inferred from the human pair; PMID 36028175
HPX: listed by ConnectomeDB2025; inferred from the human pair; PMID 15947085
HSP90AA1: listed by ConnectomeDB2025; inferred from the human pair; PMID 11290339, 31273033
HSP90B1: listed by ConnectomeDB2025; inferred from the human pair; PMID 11248808, 11290339
HSPA4: listed by ConnectomeDB2025; inferred from the human pair; PMID 27925208
IGFBP7: listed by ConnectomeDB2025; inferred from the human pair; PMID 36028175
LIF: listed by ConnectomeDB2025; inferred from the human pair; PMID 36028175
LIPC: listed by ConnectomeDB2025; inferred from the human pair; PMID 7721852
LPL: listed by ConnectomeDB2025; inferred from the human pair; PMID 1281473, 7510694, 7989348
LRPAP1: listed by ConnectomeDB2025; inferred from the human pair; PMID 1374383, 1718973
LTF: listed by ConnectomeDB2025; inferred from the human pair; PMID 1464627, 15178744
MBL2 (Mannose-binding protein C): listed by ConnectomeDB2025; inferred from the human pair; PMID 11560994, 21054788
MDK: listed by ConnectomeDB2025; inferred from the human pair; PMID 10772929
MMP1: listed by ConnectomeDB2025; inferred from the human pair; PMID 32694578, 32702237
MMP13: listed by ConnectomeDB2025; inferred from the human pair; PMID 10514495, 32694578
MMP9: listed by ConnectomeDB2025; inferred from the human pair; PMID 11279011
PDGFB: listed by ConnectomeDB2025; inferred from the human pair; PMID 11854294
PLAT: listed by ConnectomeDB2025; inferred from the human pair; PMID 1502153
PLAU: listed by ConnectomeDB2025; inferred from the human pair; PMID 10896774, 8490961
PLAUR: listed by ConnectomeDB2025; inferred from the human pair; PMID 10896774
PSAP: listed by ConnectomeDB2025; inferred from the human pair; PMID 9707421
SERPINA1: listed by ConnectomeDB2025; inferred from the human pair; PMID 8626456
SERPINC1: listed by ConnectomeDB2025; inferred from the human pair; PMID 8626456
SERPIND1: listed by ConnectomeDB2025; inferred from the human pair; PMID 8626456
SERPINE1: listed by ConnectomeDB2025; inferred from the human pair; PMID 10896774, 15001579, 31792055, 8626514
SERPINE2: listed by ConnectomeDB2025; inferred from the human pair; PMID 14596620
SERPING1: listed by ConnectomeDB2025; inferred from the human pair; PMID 9388254
SLIT2: listed by ConnectomeDB2025; inferred from the human pair; PMID 36028175
SPARC: listed by ConnectomeDB2025; inferred from the human pair; PMID 36028175
TFPI: listed by ConnectomeDB2025; inferred from the human pair; PMID 8824219
THBS1: listed by ConnectomeDB2025; inferred from the human pair; PMID 14991768, 7775583, 9045712
TIMP1: listed by ConnectomeDB2025; inferred from the human pair; PMID 11279011, 32702237
TIMP3: listed by ConnectomeDB2025; inferred from the human pair; PMID 32694578
TNFAIP6: listed by ConnectomeDB2025; inferred from the human pair; PMID 36028175
VWF: listed by ConnectomeDB2025; inferred from the human pair; PMID 22234691

Receptor: LRP1